Organism: Desulfovibrio intestinalis. Proteins placed by automatic annotation (unreviewed entries).

Sub-pathway: L-leucine from 3-methyl-2-oxobutanoate
Step 1 of 4: 2-isopropylmalate synthase (EC 2.3.3.13). Genes: leuA (HNQ38_001215, A0A7W8C2C7)
  3-methyl-2-oxobutanoate + acetyl-CoA + H2O = (2S)-2-isopropylmalate + CoA + H(+) [RHEA:21524]
Step 2 of 4: 3-isopropylmalate dehydratase (EC 4.2.1.33). Genes: leuC (HNQ38_001216, A0A7W8C1I5), leuD (HNQ38_001217, A0A7W8C2R5)
  (2R,3S)-3-isopropylmalate = (2S)-2-isopropylmalate [RHEA:32287]
Step 3 of 4: 3-isopropylmalate dehydrogenase (EC 1.1.1.85). Genes: leuB (HNQ38_001218, A0A7W8C3Q0)
  (2R,3S)-3-isopropylmalate + NAD(+) = 4-methyl-2-oxopentanoate + CO2 + NADH [RHEA:32271]
Step 4 of 4: branched-chain-amino-acid transaminase (EC 2.6.1.42). Genes: ilvE (HNQ38_001562, A0A7W8FG74)
  L-isoleucine + 2-oxoglutarate = (S)-3-methyl-2-oxopentanoate + L-glutamate [RHEA:24801]
  L-valine + 2-oxoglutarate = 3-methyl-2-oxobutanoate + L-glutamate [RHEA:24813]
  L-leucine + 2-oxoglutarate = 4-methyl-2-oxopentanoate + L-glutamate [RHEA:18321]

Pathway: L-leucine biosynthesis (amino-acid biosynthesis) in Desulfovibrio intestinalis.
